Organism: Genlisea aurea
Source: PlantRegMap
Method: promoter scan with the factor's binding motif, no further support

Genes with the motif in their promoter (523):
M569_00019, M569_00039, M569_00069, M569_00079, M569_00093, M569_00271, M569_00289, M569_00344, M569_00390, M569_00405, M569_00445, M569_00569, M569_00601, M569_00616, M569_00630, M569_00632, M569_00635, M569_00674, M569_00682, M569_00695, M569_00731, M569_00755, M569_00761, M569_00766, M569_00768,
M569_00793, M569_00852, M569_00865, M569_00897, M569_00990, M569_01015, M569_01019, M569_01041, M569_01057, M569_01058, M569_01067, M569_01068, M569_01137, M569_01165, M569_01172, M569_01202, M569_01301, M569_01370, M569_01442, M569_01443, M569_01457, M569_01480, M569_01525, M569_01542, M569_01558,
M569_01587, M569_01592, M569_01643, M569_01669, M569_01671, M569_01720, M569_01728, M569_01782, M569_01804, M569_01811, M569_01812, M569_01836, M569_01859, M569_01962, M569_01966, M569_02029, M569_02044, M569_02049, M569_02109, M569_02115, M569_02157, M569_02196, M569_02205, M569_02237, M569_02240,
M569_02266, M569_02299, M569_02303, M569_02335, M569_02385, M569_02439, M569_02535, M569_02541, M569_02581, M569_02582, M569_02610, M569_02650, M569_02671, M569_02699, M569_02706, M569_02719, M569_02770, M569_02787, M569_02798, M569_02845, M569_02852, M569_02863, M569_02918, M569_02994, M569_03084,
M569_03123, M569_03131, M569_03145, M569_03154, M569_03209, M569_03288, M569_03299, M569_03306, M569_03335, M569_03339, M569_03345, M569_03372, M569_03396, M569_03399, M569_03403, M569_03404, M569_03479, M569_03480, M569_03482, M569_03503, M569_03524, M569_03531, M569_03643, M569_03664, M569_03721,
M569_03723, M569_03776, M569_03777, M569_03779, M569_03877, M569_03893, M569_03902, M569_03927, M569_03928, M569_03948, M569_03949, M569_03982, M569_04069, M569_04116, M569_04149, M569_04154, M569_04165, M569_04225, M569_04235, M569_04296, M569_04311, M569_04335, M569_04346, M569_04421, M569_04463,
M569_04465, M569_04487, M569_04556, M569_04597, M569_04651, M569_04677, M569_04720, M569_04815, M569_04828, M569_04856, M569_04916, M569_04996, M569_05027, M569_05187, M569_05189, M569_05202, M569_05203, M569_05208, M569_05342, M569_05404, M569_05463, M569_05472, M569_05483, M569_05542, M569_05560,
M569_05631, M569_05653, M569_05656, M569_05677, M569_05801, M569_05828, M569_05862, M569_05935, M569_06024, M569_06036, M569_06048, M569_06050, M569_06055, M569_06083, M569_06126, M569_06127, M569_06133, M569_06140, M569_06183, M569_06223, M569_06235, M569_06246, M569_06333, M569_06380, M569_06384,
M569_06393, M569_06401, M569_06440, M569_06468, M569_06585, M569_06611, M569_06645, M569_06648, M569_06654, M569_06668, M569_06758, M569_06761, M569_06794, M569_06812, M569_06822, M569_06832, M569_06873, M569_06874, M569_06885, M569_06927, M569_06945, M569_06961, M569_06969, M569_07164, M569_07364,
M569_07367, M569_07370, M569_07378, M569_07383, M569_07386, M569_07404, M569_07428, M569_07469, M569_07483, M569_07512, M569_07514, M569_07532, M569_07568, M569_07595, M569_07661, M569_07663, M569_07696, M569_07698, M569_07761, M569_07770, M569_07801, M569_07802, M569_07845, M569_07853, M569_07879,
M569_07881, M569_07887, M569_08037, M569_08091, M569_08257, M569_08263, M569_08268, M569_08271, M569_08315, M569_08336, M569_08337, M569_08338, M569_08346, M569_08349, M569_08359, M569_08369, M569_08373, M569_08411, M569_08419, M569_08430, M569_08473, M569_08501, M569_08527, M569_08565, M569_08566,
M569_08599, M569_08608, M569_08613, M569_08645, M569_08689, M569_08718, M569_08720, M569_08727, M569_08729, M569_08731, M569_08737, M569_08818, M569_08819, M569_08824, M569_08873, M569_08880, M569_08924, M569_08926, M569_08969, M569_09015, M569_09019, M569_09074, M569_09123, M569_09126, M569_09170,
M569_09183, M569_09264, M569_09304, M569_09305, M569_09316, M569_09367, M569_09426, M569_09481, M569_09551, M569_09569, M569_09592, M569_09615, M569_09616, M569_09621, M569_09786, M569_09807, M569_09872, M569_09874, M569_09898, M569_09902, M569_09944, M569_09991, M569_10009, M569_10041, M569_10077,
M569_10104, M569_10178, M569_10194, M569_10268, M569_10342, M569_10363, M569_10392, M569_10432, M569_10451, M569_10457, M569_10491, M569_10553, M569_10561, M569_10570, M569_10613, M569_10683, M569_10734, M569_10847, M569_10857, M569_10887, M569_10888, M569_10914, M569_10928, M569_10974, M569_11028,
M569_11040, M569_11050, M569_11051, M569_11104, M569_11111, M569_11131, M569_11144, M569_11187, M569_11310, M569_11323, M569_11325, M569_11362, M569_11373, M569_11452, M569_11465, M569_11537, M569_11580, M569_11582, M569_11620, M569_11686, M569_11693, M569_11724, M569_11775, M569_11856, M569_11865,
M569_11870, M569_11880, M569_11965, M569_11967, M569_11999, M569_12019, M569_12104, M569_12197, M569_12225, M569_12237, M569_12249, M569_12295, M569_12313, M569_12364, M569_12421, M569_12422, M569_12442, M569_12495, M569_12516, M569_12543, M569_12574, M569_12577, M569_12603, M569_12631, M569_12693,
M569_12732, M569_12759, M569_12775, M569_12810, M569_12818, M569_12836, M569_12888, M569_12889, M569_12932, M569_12944, M569_13018, M569_13092, M569_13095, M569_13109, M569_13123, M569_13154, M569_13182, M569_13206, M569_13223, M569_13263, M569_13310, M569_13318, M569_13445, M569_13453, M569_13465,
M569_13474, M569_13499, M569_13525, M569_13610, M569_13615, M569_13667, M569_13712, M569_13728, M569_13758, M569_13862, M569_13884, M569_13960, M569_13993, M569_13994, M569_14122, M569_14139, M569_14241, M569_14302, M569_14340, M569_14364, M569_14425, M569_14432, M569_14493, M569_14571, M569_14576,
M569_14581, M569_14631, M569_14651, M569_14725, M569_14780, M569_14817, M569_14857, M569_14901, M569_14912, M569_14914, M569_14969, M569_14978, M569_15128, M569_15139, M569_15140, M569_15306, M569_15311, M569_15315, M569_15335, M569_15359, M569_15376, M569_15411, M569_15446, M569_15458, M569_15534,
M569_15615, M569_15772, M569_15780, M569_15788, M569_15794, M569_15797, M569_15805, M569_15831, M569_15845, M569_15847, M569_15859, M569_15934, M569_15935, M569_15999, M569_16005, M569_16060, M569_16068, M569_16095, M569_16239, M569_16296, M569_16313, M569_16367, M569_16370, M569_16515, M569_16517,
M569_16709, M569_16722, M569_16724, M569_16740, M569_16757, M569_16789, M569_16809, M569_16823, M569_16894, M569_16938, M569_16959, M569_16995, M569_17008, M569_17099, M569_17114, M569_17116, M569_17141, M569_17155, M569_17240, M569_17325, M569_17387, M569_17561, M569_17713

Regulon: M569_16882 targets
